# MIR155HG
Organism: Homo sapiens
Evidence: text mining, prediction, high-throughput screens or automatic expansion of pathway diagrams; not curated as such by hand
Identifier: C0HMA1
Protein name: HSPA8-interacting micropeptide miPEP155

Text-mined or predicted regulation:
1. IRF4 (Interferon regulatory factor 4) induces transcription of MIR155HG [ExTRI; PMID 21680528]
2. JUN (Transcription factor Jun) induces transcription of MIR155HG [ExTRI; PMID 23637592]
3. NFKB1 complex induces transcription of MIR155HG [ExTRI; PMID 17173072]
4. NFKB1 (Nuclear factor NF-kappa-B p105 subunit) induces transcription of MIR155HG [ExTRI; PMID 24059932]
5. NFKB1+NFKB2 complex induces transcription of MIR155HG [ExTRI; PMID 17173072]
6. NFKB1+REL complex induces transcription of MIR155HG [ExTRI; PMID 17173072]
7. NFKB1+RELA complex induces transcription of MIR155HG [ExTRI; PMID 17173072]
8. NFKB1+RELB complex induces transcription of MIR155HG [ExTRI; PMID 17173072]
9. NFKB2 complex induces transcription of MIR155HG [ExTRI; PMID 17173072]
10. NFKB2+REL complex induces transcription of MIR155HG [ExTRI; PMID 17173072]
11. NFKB2+RELA complex induces transcription of MIR155HG [ExTRI; PMID 17173072]
12. NFKB2+RELB complex induces transcription of MIR155HG [ExTRI; PMID 17173072]
13. REL complex induces transcription of MIR155HG [ExTRI; PMID 17173072]
14. RELA complex induces transcription of MIR155HG [ExTRI; PMID 17173072]
15. RELA (Transcription factor p65) induces transcription of MIR155HG [ExTRI; PMID 24059932]
16. RELA+RELB complex induces transcription of MIR155HG [ExTRI; PMID 17173072]
17. RELB complex induces transcription of MIR155HG [ExTRI; PMID 17173072]
18. REL+RELA complex induces transcription of MIR155HG [ExTRI; PMID 17173072]
19. REL+RELB complex induces transcription of MIR155HG [ExTRI; PMID 17173072]
20. Transcription factors without a cited paper, each regulates transcription of MIR155HG: E2F4, ETS1, FOS, FOXA1, GATA3, MITF, RUNX1, STAT1 [PAZAR, DoRothEA confidence D]; MEF2C [ReMap, DoRothEA confidence D]